Potassium transport channels

Organism: Xenopus tropicalis
Source: Reactome R-XTR-1296067; GO: potassium ion transmembrane transport (GO:0071805)

Inferred computationally, by protein orthology, from the curated human pathway; names of forms and residue numbers follow that pathway's proteins.

PMID: 19221509

Parent pathway: Inwardly rectifying K+ channels

Steps:

Step 1: Activation of Potassium transport channels
K+ [cytosol] -> K+ [extracellular region]
Enzyme or catalyst: Potassium transport channels (Kir 1.1 and Kir 4.1/5.1) [plasma membrane], inward rectifier potassium channel activity
Where:
  Potassium transport channels (Kir 1.1 and Kir 4.1/5.1) = any of KIR 1.1 homotetramer, Kir4.1:Kir5.1 heterotetramer
  KIR 1.1 homotetramer = complex of 4 KCNJ1
  Kir4.1:Kir5.1 heterotetramer = complex of 2 KCNJ10, 2 KCNJ16
PMID: 19221509

Genes (3): kcnj1, kcnj10, kcnj16